L-homocysteine biosynthesis in Buceros rhinoceros silvestris

Class: Amino-acid biosynthesis. Proteins placed by automatic annotation (unreviewed entries).

Sub-pathway: L-homocysteine from S-adenosyl-L-homocysteine
Step 1 of 1: adenosylhomocysteinase (EC 3.13.2.1). Genes: N320_01608 (A0A091H923)
  S-adenosyl-L-homocysteine + H2O = L-homocysteine + adenosine [RHEA:21708]
